Receptor: Pag.B01G004717.4.v3.1
Organism: Populus alba x Populus glandulosa

Ligands in cell-cell communication lists:
1. Pag.A01G004503.1.v3.1: listed by PlantPhoneDB; from orthologs
2. Pag.A01G004503.3.v3.1: listed by PlantPhoneDB; from orthologs
3. Pag.A02G001065.1.v3.1: listed by PlantPhoneDB; from orthologs
4. Pag.A02G002468.2.v3.1: listed by PlantPhoneDB; from orthologs
5. Pag.A02G002468.3.v3.1: listed by PlantPhoneDB; from orthologs
6. Pag.A05G000556.1.v3.1: listed by PlantPhoneDB; from orthologs
7. Pag.A05G001231.1.v3.1: listed by PlantPhoneDB; from orthologs
8. Pag.A05G001455.1.v3.1: listed by PlantPhoneDB; from orthologs
9. Pag.A09G000645.1.v3.1: listed by PlantPhoneDB; from orthologs
10. Pag.A09G000645.2.v3.1: listed by PlantPhoneDB; from orthologs
11. Pag.A09G001158.1.v3.1: listed by PlantPhoneDB; from orthologs
12. Pag.A13G000071.1.v3.1: listed by PlantPhoneDB; from orthologs
13. Pag.A15G001394.1.v3.1: listed by PlantPhoneDB; from orthologs
14. Pag.A16G000711.1.v3.1: listed by PlantPhoneDB; from orthologs
15. Pag.A17G000030.1.v3.1: listed by PlantPhoneDB; from orthologs
16. Pag.B01G002485.4.v3.1: listed by PlantPhoneDB; from orthologs
17. Pag.B01G002485.5.v3.1: listed by PlantPhoneDB; from orthologs
18. Pag.B01G004278.1.v3.1: listed by PlantPhoneDB; from orthologs
19. Pag.B04G000805.1.v3.1: listed by PlantPhoneDB; from orthologs
20. Pag.B05G000556.1.v3.1: listed by PlantPhoneDB; from orthologs
21. Pag.B05G001253.1.v3.1: listed by PlantPhoneDB; from orthologs
22. Pag.B05G001461.1.v3.1: listed by PlantPhoneDB; from orthologs
23. Pag.B07G000096.1.v3.1: listed by PlantPhoneDB; from orthologs
24. Pag.B09G000636.1.v3.1: listed by PlantPhoneDB; from orthologs
25. Pag.B09G000636.2.v3.1: listed by PlantPhoneDB; from orthologs
26. Pag.B09G001217.1.v3.1: listed by PlantPhoneDB; from orthologs
27. Pag.B12G001249.1.v3.1: listed by PlantPhoneDB; from orthologs
28. Pag.B13G000457.1.v3.1: listed by PlantPhoneDB; from orthologs
29. Pag.B16G000061.1.v3.1: listed by PlantPhoneDB; from orthologs
30. Pag.B16G000735.1.v3.1: listed by PlantPhoneDB; from orthologs